Organism: Aquirufa nivalisilvae HME7025, genome GCF_003143535.1 (Bacteroidota); 32 of 67 orthologous groups of one pathway present.

- DusA, tRNA-dihydrouridine synthase (COG0042; EC 1.3.1.91): HME7025_RS10025 (WP_109323529.1, 330 aa)
- MiaA, tRNA A37 N6-isopentenylltransferase MiaA (COG0324; EC 2.5.1.75): HME7025_RS06090 (WP_109322777.1, 268 aa), HME7025_RS08890 (WP_109323296.1, 302 aa)
- MiaB, tRNA A37 methylthiotransferase MiaB (COG0621; EC 2.8.4.3): HME7025_RS02970 (WP_109322215.1, 441 aa), HME7025_RS06965 (WP_109322944.1, 472 aa), HME7025_RS07585 (WP_109323058.1, 441 aa)
- TsaB, tRNA A37 threonylcarbamoyladenosine modification protein TsaB (COG1214): HME7025_RS11650 (WP_109324198.1, 231 aa)
- TsaC, tRNA A37 threonylcarbamoyladenosine synthetase subunit TsaC/SUA5/YrdC (COG0009; EC 2.7.7.87): HME7025_RS06660 (WP_109322885.1, 208 aa), HME7025_RS08545 (WP_109323229.1, 188 aa)
- TsaD, tRNA A37 threonylcarbamoyltransferase TsaD (COG0533; EC 2.3.1.234): HME7025_RS03390 (WP_109322294.1, 333 aa)
- TsaE, tRNA A37 threonylcarbamoyladenosine biosynthesis protein TsaE (COG0802): HME7025_RS04710 (WP_109322533.1, 144 aa)
- TcdA, tRNA A37 threonylcarbamoyladenosine dehydratase (COG1179): HME7025_RS04660 (WP_109322523.1, 265 aa)
- TrmB, tRNA G46 N7-methylase TrmB (COG0220; EC 2.1.1.33): HME7025_RS08100 (WP_109323150.1, 219 aa)
- TrmD, tRNA G37 N-methylase TrmD (COG0336; EC 2.1.1.228): HME7025_RS06710 (WP_109322894.1, 224 aa)
- MnmA, tRNA U34 2-thiouridine synthase MnmA/TrmU, contains the PP-loop ATPase domain (COG0482; EC 2.8.1.13): HME7025_RS05880 (WP_109325022.1, 379 aa)
- MnmE, tRNA U34 5-carboxymethylaminomethyl modifying GTPase MnmE/TrmE (COG0486): HME7025_RS05945 (WP_109322749.1, 454 aa)
- MnmG, tRNA U34 5-carboxymethylaminomethyl modifying enzyme MnmG/GidA (COG0445): HME7025_RS00175 (WP_109321700.1, 620 aa)
- PcnB, tRNA nucleotidyltransferase/poly(A) polymerase (COG0617; EC 2.7.7.72): HME7025_RS08540 (WP_109323228.1, 481 aa)
- QueA, S-adenosylmethionine:tRNA-ribosyltransferase-isomerase (queuine synthetase) (COG0809; EC 2.4.99.17): HME7025_RS04955 (WP_109322574.1, 407 aa), HME7025_RS06280 (WP_109322812.1, 350 aa)
- QueD, 6-pyruvoyl-tetrahydropterin synthase (COG0720; EC 4.1.2.50): HME7025_RS06775 (WP_109322907.1, 140 aa), HME7025_RS07665 (WP_109325045.1, 139 aa)
- QueE, 7-carboxy-7-deazaguanine synthase NrdG/QueE (COG0602; EC:4.3.99.3): HME7025_RS05635 (WP_226998287.1, 215 aa)
- QueG, Epoxyqueuosine reductase QueG (queuosine biosynthesis) (COG1600; EC 1.17.99.6): HME7025_RS05845 (WP_109322731.1, 313 aa)
- SelU, tRNA 2-selenouridine synthase SelU, contains rhodanese domain (COG2603; EC 2.5.1.-): HME7025_RS12295 (WP_109324456.1, 344 aa)
- SpoU, tRNA G18 (ribose-2'-O)-methylase SpoU (COG0566; EC 2.1.1.34): HME7025_RS05020 (WP_226998283.1, 178 aa), HME7025_RS07005 (WP_226998190.1, 223 aa), HME7025_RS08410 (WP_109323203.1, 263 aa)
- TadA, tRNA(Arg) A34 adenosine deaminase TadA (COG0590; EC 3.5.4.33): HME7025_RS02160 (WP_109322063.1, 146 aa)
- RluF, tRNA(Tyr)-35 pseudouridylate synthase RluF (COG1187): HME7025_RS11840 (WP_109324301.1, 654 aa)
- Tgt, Queuine/archaeosine tRNA-ribosyltransferase (COG0343; EC 2.4.2.29): HME7025_RS00565 (WP_109321774.1, 377 aa)
- TilS, tRNA(Ile)-lysidine synthase TilS/MesJ or tRNA-C32 2-thiocytidine synthase TtcA (COG0037; EC 6.3.4.19;EC 2.8.1.-): HME7025_RS09245 (WP_109323360.1, 444 aa), HME7025_RS12485 (WP_109324540.1, 397 aa), HME7025_RS12525 (WP_109324552.1, 395 aa)
- TrmA, tRNA/tmRNA/rRNA uracil-C5-methylase, TrmA/RlmC/RlmD family (COG2265; EC 2.1.1.35;EC 2.1.1.189;EC 2.1.1.190): HME7025_RS05785 (WP_109322720.1, 390 aa), HME7025_RS07750 (WP_109323086.1, 473 aa)
- Dcm, tRNA-C38 C5-methylase DNMT2/TRDMT1 (COG0270; EC 2.1.1.204): HME7025_RS12945 (WP_109324695.1, 432 aa)
- CmoM, tRNA-U34 5-carboxymethoxyuridine methylase CmoM (COG2227; EC:2.1.1.-): HME7025_RS00170 (WP_109321699.1, 295 aa), HME7025_RS05245 (WP_109322623.1, 200 aa), HME7025_RS08390 (WP_109323199.1, 256 aa), HME7025_RS11875 (WP_109324317.1, 245 aa)
- TapT, tRNA-U47 aminocarboxypropyltransferase TapT (COG1187; EC:2.5.1.25): HME7025_RS11840 (WP_109324301.1, 654 aa)
- TrmN6, tRNA1(Val) A37 N6-methylase TrmN6 (COG4123; EC 2.1.1.223): HME7025_RS04670 (WP_109322525.1, 238 aa)
- TrmR, tRNA 5-hydroxyU34 O-methylase TrmR/YrrM (COG4122; EC 2.1.1.-): HME7025_RS08385 (WP_109323198.1, 213 aa), HME7025_RS13130 (WP_109324779.1, 192 aa)
- TruA, tRNA-U38,U39,U40 pseudouridine synthase TruA (COG0101; EC 5.4.99.12): HME7025_RS05810 (WP_109322724.1, 255 aa)
- TruB, tRNA-U55 pseudouridine synthase TruB (COG0130; EC 5.4.99.25): HME7025_RS07110 (WP_109322969.1, 229 aa)
Not found in this genome: MiaE (COG4445), Bud32 (COG3642), Pcc1 (COG2892), Trm11 (COG1041), MnmC (COG4121), QueC (COG0603), QueFC (COG0780), CCA1 (COG1746), Cgi121 (COG1617), Gcd14 (COG2519), Pus10 (COG1258), SEN2 (COG1676), Tan1 (COG1818), Thg1 (COG4021), TiaS (COG1571), TmcA (COG1444), TmcAL (COG1323), Trl1 (COG5324), Trm4 (COG0144), Trm5 (COG2520), Trm7 (COG0293), TrmFO (COG1206), TrmJ (COG0565), CmoB (COG0500), TrmK (COG2384), TrmL (COG0219), TrmO (COG1720), TrmY (COG1901), Trm1 (COG1867), Trm10 (COG2419), Trm14 (COG0116), TruD (COG0585), Tyw1 (COG0731), Tyw3 (COG1590),  (COG2117)

Pathway or system: tRNA modification.
